Organism: Amniculicola lignicola CBS 123094. Proteins placed by automatic annotation (unreviewed entries).

Member: glutamate synthase (NADH) (EC 1.4.1.14). Genes: P154DRAFT_109248 (A0A6A5WVC9)
  2 L-glutamate + NAD(+) = L-glutamine + 2-oxoglutarate + NADH + H(+) [RHEA:13753]

Pathway: nitrogen metabolism (energy metabolism) in Amniculicola lignicola CBS 123094.
